Organism: Prunus persica
Source: PpersicaCyc enzyme list, placed on PMN pathways by enzyme name (computationally predicted pathway/genome database)

Steps:
1. 2 (2E,6E)-farnesyl diphosphate + NAD(P)H + H+ <=> squalene + 2 diphosphate + NAD(P)+ (EC 2.5.1.21)
   enzyme: squalene synthase, encoded by Prupe.8G087000
2. squalene + dioxygen + a reduced [NADPH-hemoprotein reductase] => (3S)-2,3-epoxy-2,3-dihydrosqualene + H2O + an oxidized [NADPH-hemoprotein reductase] (EC 1.14.14.17)
   enzyme: squalene,NADPH:oxygen oxidoreductase (2,3-epoxidizing), encoded by Prupe.1G418100, Prupe.6G216100, Prupe.8G156800, Prupe.8G156700, Prupe.8G156600
3. (3S)-2,3-epoxy-2,3-dihydrosqualene => cycloartenol (EC 5.4.99.8)
   enzyme: cycloartenol synthase, encoded by Prupe.3G026100, Prupe.1G063500, Prupe.1G063400
4. cycloartenol + 2 ferrocytochrome b5 + dioxygen + 2 H+ => 4α-hydroxymethyl,4β,14α-dimethyl-9β,19-cyclo-5α-cholest-24-en-3β-ol + 2 ferricytochrome b5 + H2O (EC 1.14.13)
   no enzyme is linked to this step in the database
5. 4α-hydroxymethyl,4β,14α-dimethyl-9β,19-cyclo-5α-cholest-24-en-3β-ol + 2 ferrocytochrome b5 + dioxygen + 2 H+ => 4α-formyl,4β,14α-dimethyl-9β,19-cyclo-5α-cholest-24-en-3β-ol + 2 ferricytochrome b5 + 2 H2O (EC 1.14.13)
   no enzyme is linked to this step in the database
6. 4α-formyl,4β,14α-dimethyl-9β,19-cyclo-5α-cholest-24-en-3β-ol + 2 ferrocytochrome b5 + dioxygen + H+ => 4α-carboxy,4β,14α-dimethyl-9β,19-cyclo-5α-cholest-24-en-3β-ol + 2 ferricytochrome b5 + H2O (EC 1.14.13)
   no enzyme is linked to this step in the database
7. 4α-carboxy,4β,14α-dimethyl-9β,19-cyclo-5α-cholest-24-en-3β-ol + NAD+ => 4α,14α-dimethyl-9β,19-cyclo-5α-cholest-24-en-3-one + NADH + CO2 (EC 1.1.1)
   no enzyme is linked to this step in the database
8. 2 H+ + 2 NADPH + 4α,14α-dimethyl-9β,19-cyclo-5α-cholest-24-en-3-one => 2 NADP+ + 2 4α,14α-dimethyl-9β,19-cyclo-5α-cholest-24-en-3β-ol (EC 1.1.1)
   no enzyme is linked to this step in the database
9. 4α,14α-dimethyl-9β,19-cyclo-5α-cholest-24-en-3β-ol => 4α,14α-dimethyl-5α-cholesta-8,24-dien-3β-ol (EC 5.5.1)
   no enzyme is linked to this step in the database
10. 4α,14α-dimethyl-5α-cholesta-8,24-dien-3β-ol + 3 dioxygen + 3 reduced [NADPH-hemoprotein reductase] => 4α-methyl-5α-cholesta-8,14,24-trien-3β-ol + formate + 4 H2O + 3 oxidized [NADPH-hemoprotein reductase] + H+ (EC 1.14.14.154)
   no enzyme is linked to this step in the database
11. 4α-methyl-5α-cholesta-8,14,24-trien-3β-ol + NADPH + H+ => 4α-methyl-zymosterol + NADP+ (EC 1.3.1)
   no enzyme is linked to this step in the database
12. 4α-methyl-zymosterol <=> 4α-methyl-5α-cholesta-7,24-dien-3β-ol (EC 5.3.3.5)
   no enzyme is linked to this step in the database
13. 4α-methyl-5α-cholesta-7,24-dien-3β-ol + dioxygen + 2 ferrocytochrome b5 + 2 H+ => 4α-hydroxymethyl-5α-cholesta-7,24-dien-3β-ol + 2 ferricytochrome b5 + H2O (EC 1.14.13)
   no enzyme is linked to this step in the database
14. 4α-hydroxymethyl-5α-cholesta-7,24-dien-3β-ol + dioxygen + 2 ferrocytochrome b5 + 2 H+ => 4α-formyl-5α-cholesta-7,24-dien-3β-ol + 2 ferricytochrome b5 + 2 H2O (EC 1.14.13)
   no enzyme is linked to this step in the database
15. 4α-formyl-5α-cholesta-7,24-dien-3β-ol + dioxygen + 2 ferrocytochrome b5 + H+ => 4α-carboxy-5α-cholesta-7,24-dien-3β-ol + 2 ferricytochrome b5 + H2O (EC 1.14.13)
   no enzyme is linked to this step in the database
16. 4α-carboxy-5α-cholesta-7,24-dien-3β-ol + NAD+ => 5α-cholesta-7,24-dien-3-one + NADH + CO2 (EC 1.1.1.eh)
   no enzyme is linked to this step in the database
17. 2 H+ + 2 NADPH + 5α-cholesta-7,24-dien-3-one => 2 NADP+ + 2 5α-cholesta-7,24-dien-3β-ol (EC 1.1.1)
   no enzyme is linked to this step in the database
18. 5α-cholesta-7,24-dien-3β-ol + 2 ferrocytochrome b5 + dioxygen + 2 H+ => 7-dehydrodesmosterol + 2 ferricytochrome b5 + 2 H2O (EC 1.14.19.20)
   no enzyme is linked to this step in the database
19. 7-dehydrodesmosterol + NADPH + H+ => desmosterol + NADP+ (EC 1.3.1.21)
   no enzyme is linked to this step in the database
20. desmosterol + NADPH + H+ => cholesterol + NADP+ (EC 1.3.1.72)
   no enzyme is linked to this step in the database

Genes (9): Prupe.8G087000, Prupe.1G418100, Prupe.6G216100, Prupe.8G156800, Prupe.8G156700, Prupe.8G156600, Prupe.3G026100, Prupe.1G063500, Prupe.1G063400

The pathway described above is: plant sterol biosynthesis II

Identifier: PWY-6663
Synonyms: cholesterol biosynthesis IV (plants)
Pathway class: Triterpenoid Biosynthesis; Sterol Biosynthesis
Sub-pathways: epoxysqualene biosynthesis
Linked pathways: (2E,6E)-farnesyl diphosphate -> trans, trans-farnesyl diphosphate biosynthesis
Evidence in the reference record: computational

Summary (from the reference record of this pathway):
General Background Sterols are isoprenoid-derived molecules that have essential functions in eukaryotes in general, and in higher plants in particular. In vertebrates cholesterol is by far the major sterol, whereas a mixture of various sterols is present in higher plants: sitosterol (usually predominant), stigmasterol, campesterol, isofucosterol, brassicasterol and cholesterol. Sterols are present in three forms: free sterols (the major form with a free 3β-hydroxyl), steryl esters and steryl glucosides. Free sterols are integral components of the membrane lipid bilayer and thus interact with some molecular species of phosphoglycero(sphingo) lipids. The extent of this interaction plays a functional role in the regulation of membrane fluidity and permeability. Sterols have also been shown to play important roles in embryonic development of vertebrates and the formation of membrane microdomains (rafts), which may constitute signaling centers for multiple pathways [PMID 11278759]. Finally, sterols are precursors of compounds with a high physiological activity such as brassinosteroids, an important class of plant hormones involved in growth and development [PMID 8602526], ecdysteroids in invertebrates [PMID 7791536] and plants, and antheridiol and oogoniols, sexual pheromones of aquatic fungi belonging to the saprolegniale class [PMID 1913877]. In plants: There is evidence that cholesterol is made in small amounts in Arabidopsis [PMID 12215500, 11319028] and pea [PMID 10198111] under normal conditions, though it may be present at higher levels in some members of the Solanaceae family [PMID 15377227, 12692338], such as potato [PMID 12692338]. In Arabidopsis this level rises when upstream enzymatic activities are disrupted [PMID 12215500, 11319028, 15078327, 12100483]. While our knowledge of the major sterol biosynthesis pathway in plants (see plant sterol biosynthesis I) has benefitted greatly from the study of Arabidopsis thaliana and the accumulated intermediates that form when key biosynthetic enzymes are inactivated through mutation, this research has not fully clarified the path of cholesterol biosynthesis in this species. Similar questions remain about the biosynthesis of cholesterol in other plant species. For example, alternative pathways that utilize lanosterol may exist [PMID 19139393]. However, the steps depicted in this pathway involve the same sequence of enzymatic modifications described in plant sterol biosynthesis I and may involve many of the same enzymes.
